Pentose phosphate pathway in Nonomuraea jiangxiensis CGMCC 4 6533
Subsystem of EMBL GEMs Nonomuraea jiangxiensis CGMCC 4 6533, a genome-scale metabolic model of Nonomuraea jiangxiensis CGMCC 4 6533. It holds 11 reactions and 17 genes.
The model file names no subsystems; reactions are grouped by the subsystem or pathway that their identifiers have in BiGG, VMH, KEGG or MetaCyc, so a group may be only a fragment of its pathway.

1. Beta-D-Glucose-6-phosphate NADP+ 1-oxoreductase, EC 1.1.1.49
   NADP+ + Beta D glucose 6 phosphate -> 6-phospho-D-glucono-1,5-lactone + H+ + NADPH  (cytosol)
   Genes: WP_090936430.1

2. Glucose 6-phosphate dehydrogenase, EC 1.1.1.49
   D-Glucose 6-phosphate + NADP+ <-> 6-phospho-D-glucono-1,5-lactone + H+ + NADPH  (cytosol)
   Genes: WP_090931346.1 or WP_090936430.1 or WP_090942902.1

3. 6-phosphogluconolactonase, EC 3.1.1.31
   6-phospho-D-glucono-1,5-lactone + H2O -> 6-Phospho-D-gluconate + H+  (cytosol)
   Genes: WP_090943090.1

4. 6-phosphogluconate dehydratase, EC 4.2.1.12
   6-Phospho-D-gluconate -> 2-Dehydro-3-deoxy-D-gluconate 6-phosphate + H2O  (cytosol)
   Genes: WP_090937112.1

5. 2-dehydro-3-deoxy-phosphogluconate aldolase, EC 4.1.2.55
   2-Dehydro-3-deoxy-D-gluconate 6-phosphate -> Glyceraldehyde 3-phosphate + Pyruvate  (cytosol)
   Genes: WP_090936436.1 or WP_090936459.1

6. Transaldolase, EC 2.2.1.2
   Glyceraldehyde 3-phosphate + Sedoheptulose 7-phosphate <-> D-Erythrose 4-phosphate + D-Fructose 6-phosphate  (cytosol)
   Genes: WP_090942896.1

7. Transketolase, EC 2.2.1.1
   D-Erythrose 4-phosphate + D-Xylulose 5-phosphate <-> D-Fructose 6-phosphate + Glyceraldehyde 3-phosphate  (cytosol)
   Genes: WP_090939034.1 or WP_090942893.1

8. Transketolase, EC 2.2.1.1
   Alpha-D-Ribose 5-phosphate + D-Xylulose 5-phosphate <-> Glyceraldehyde 3-phosphate + Sedoheptulose 7-phosphate  (cytosol)
   Genes: WP_090939034.1 or WP_090942893.1

9. Phosphogluconate dehydrogenase, EC 1.1.1.44
   6-Phospho-D-gluconate + NADP+ -> CO2 + NADPH + D-Ribulose 5-phosphate  (cytosol)
   Genes: WP_090931315.1 or WP_090937847.1 or WP_090939692.1

10. Ribulose 5-phosphate 3-epimerase, EC 5.1.3.1
   D-Ribulose 5-phosphate <-> D-Xylulose 5-phosphate  (cytosol)
   Genes: WP_090930643.1

11. Ribose-5-phosphate isomerase, EC 5.3.1.6
   Alpha-D-Ribose 5-phosphate <-> D-Ribulose 5-phosphate  (cytosol)
   Genes: WP_090942136.1 or WP_090946446.1 or WP_090946669.1

Genes: WP_090936436.1, WP_090936459.1, WP_090937112.1, WP_090936430.1, WP_090931346.1, WP_090942902.1, WP_090931315.1, WP_090937847.1, WP_090939692.1, WP_090943090.1, WP_090930643.1, WP_090942136.1, WP_090946446.1, WP_090946669.1, WP_090942896.1, WP_090939034.1, WP_090942893.1